Organism: Oryza sativa ssp. japonica
Source: MapMan bin assignment (PLAZA 5.0)

Metal cation transporter (2):
LOC4336075 LOC4346978

Metal cation transporter (1):
- LOC4339849 (membrane protein of ER body-like protein)

Iron cation transporter (4):
LOC4330135, LOC4336526, LOC4337475, Os11g0161900

MapMan bin: Solute transport > carrier-mediated transport > VIT family
Identifier: 24.2.12
Parent bin: Solute transport > carrier-mediated transport
Child terms with annotated genes: Solute transport > carrier-mediated transport > VIT family > metal cation transporter (VIT) (2); Solute transport > carrier-mediated transport > VIT family > metal cation transporter (MEB) (1); Solute transport > carrier-mediated transport > VIT family > iron cation transporter (VTL) (4)
